Urea degradation in Aestuariirhabdus litorea

Class: Nitrogen metabolism. Proteins placed by automatic annotation (unreviewed entries).

Sub-pathway: CO(2) and NH(3) from urea (urease route)
Step 1 of 1: urease (EC 3.5.1.5). Genes: ureC (D0544_04490, A0A3P3VNN8), ureB (D0544_04485, A0A3P3VP35), ureA (D0544_04480, A0A3P3VS89)
  urea + 2 H2O + H(+) = hydrogencarbonate + 2 NH4(+) [RHEA:20557]
